Organism: Oryza sativa Kitaake
Source: MapMan bin assignment (PLAZA 5.0)

Regulatory factor (2):
OsKitaake12g186400, OsKitaake01g222800

Regulatory factor (10):
OsKitaake07g136400 OsKitaake08g160600 OsKitaake02g341200 OsKitaake01g333600 OsKitaake02g321700 OsKitaake06g107800 OsKitaake10g173700 OsKitaake06g123400 OsKitaake06g080900 OsKitaake09g130800

MapMan bin: Photosynthesis > photophosphorylation > photosystem II > photosynthetic acclimation > thylakoid grana stacking
Identifier: 1.1.1.5.4
Parent bin: Photosynthesis > photophosphorylation > photosystem II > photosynthetic acclimation
Child terms with annotated genes: Photosynthesis > photophosphorylation > photosystem II > photosynthetic acclimation > thylakoid grana stacking > regulatory factor (RIQ) (2); Photosynthesis > photophosphorylation > photosystem II > photosynthetic acclimation > thylakoid grana stacking > regulatory factor (CURT) (10)
